L-proline biosynthesis in Notodromas monacha

Class: Amino-acid biosynthesis. Proteins placed by automatic annotation (unreviewed entries).

Sub-pathway: L-proline from L-glutamate 5-semialdehyde
Step 1 of 1: pyrroline-5-carboxylate reductase (EC 1.5.1.2). Genes: NMOB1V02_LOCUS3032 (A0A7R9GAH8)
  L-proline + NAD(+) = (S)-1-pyrroline-5-carboxylate + NADH + 2 H(+) [RHEA:14105]
  L-proline + NADP(+) = (S)-1-pyrroline-5-carboxylate + NADPH + 2 H(+) [RHEA:14109]
Step 1 of 1: pyrroline-5-carboxylate reductase (EC 1.5.1.2). Genes: NMOB1V02_LOCUS4504 (A0A7R9GDF4)
  L-proline + NADP(+) = (S)-1-pyrroline-5-carboxylate + NADPH + 2 H(+) [RHEA:14109]
  L-proline + NAD(+) = (S)-1-pyrroline-5-carboxylate + NADH + 2 H(+) [RHEA:14105]
